Strbp
Organism: Mus musculus (translated from human by orthology)
Identifier: Q91WM1
Protein name: Spermatid perinuclear RNA-binding protein

Regulation collected from pathway and interaction resources:
Eif2ak2 (Interferon-induced, double-stranded RNA-activated protein kinase) acts on Strbp [HPRD, PhosphoPoint; PMID 10684936]
Myc (Myc proto-oncogene protein) inhibits Strbp [SPIKE; PMID 17093053]
Binding partners, no direction known: Adarb1 [HINT, HuRI; PMID 33961781]; Prkra [HINT, HuRI, IntAct; PMID 33961781, 32296183]; Rbpms [HINT, HPRD, IntAct, SPIKE; PMID 26871637, 16189514, 25416956, 16713569]; Tarbp2 [HINT, IntAct; PMID 33961781, 25416956]; Thap1 [HPRD, HuRI, IntAct, SPIKE; PMID 16189514, 25416956, 32296183, 16713569]